# Sulfur relay system - Candidatus Phytoplasma oryzae
KEGG pathway poe04122
Organism: Candidatus Phytoplasma oryzae (Prokaryotes > Bacteria > Mycoplasmatota > Phytoplasma)
Genes are placed on KEGG's reference pathway by orthology. The organism may not use every step.
Only part of this genome's gene assignments is listed here.
Class: Genetic Information Processing > Folding, sorting and degradation

Ubiquitin and ubiquitin-like proteins (Ubls) are signalling messengers that control many cellular functions, such as cell proliferation, apoptosis, and DNA repair. It is suggested that Ub-protein modification evolved from prokaryotic sulfurtransfer systems. Molybdenum cofactor (Moco) and thiamin are sulfur-containing cofactors whose biosynthesis includes a key sulfur transfer step that uses unique sulfur carrier proteins, MoaD and ThiS. Ubiquitin, MoaD, and ThiS are all structurally related proteins whose C-termini are activated through adenylation by homologous E1-like enzymes. s2T biosynthesis may share similar chemistry with Moco and thiamin synthesis. In Saccharomyces cerevisiae, Urm1 and Uba4 function as part of a ubl protein conjugation system, though they have sequence homology to bacterial sulfur-transfer enzymes and the ability to function in sulfur transfer.

Genes:
- mnmA (PIE28_01225): tRNA-uridine 2-sulfurtransferase [K00566; EC 2.8.1.13]
